CTP biosynthesis via de novo pathway in Mediterraneibacter faecis

Class: Pyrimidine metabolism. Proteins placed by automatic annotation (unreviewed entries).

Sub-pathway: UDP from UMP (UMPK route)
Step 1 of 1: UMP kinase (EC 2.7.4.22). Genes: pyrH (GMD21_10060, A0A844KI61)
  UMP + ATP = UDP + ADP [RHEA:24400]

Sub-pathway: CTP from UDP
Step 2 of 2: CTP synthase (glutamine hydrolyzing) (EC 6.3.4.2). Genes: pyrG (GMD21_10765, A0A844KF91)
  UTP + L-glutamine + ATP + H2O = CTP + L-glutamate + ADP + phosphate + 2 H(+) [RHEA:26426]
  UTP + NH4(+) + ATP = CTP + ADP + phosphate + 2 H(+) [RHEA:16597]
  L-glutamine + H2O = L-glutamate + NH4(+) [RHEA:15889]
